NAD(+) biosynthesis in Stentor coeruleus

Class: Cofactor biosynthesis. Proteins placed by automatic annotation (unreviewed entries).

Sub-pathway: NAD(+) from deamido-NAD(+) (L-Gln route)
Step 1 of 1: NAD(+) synthase (glutamine-hydrolyzing) (EC 6.3.5.1). Genes: SteCoe_34847 (A0A1R2ATM6), SteCoe_32781 (A0A1R2AY95), SteCoe_16382 (A0A1R2C1M0), SteCoe_5792 (A0A1R2CRL2)
  deamido-NAD(+) + L-glutamine + ATP + H2O = L-glutamate + AMP + diphosphate + NAD(+) + H(+) [RHEA:24384]

Sub-pathway: nicotinate D-ribonucleotide from nicotinate
Step 1 of 1: nicotinate phosphoribosyltransferase (EC 6.3.4.21). Genes: SteCoe_27743 (A0A1R2BAC1), SteCoe_26651 (A0A1R2BCD4), SteCoe_8314 (A0A1R2CKM7)
  5-phospho-alpha-D-ribose 1-diphosphate + nicotinate + ATP + H2O = nicotinate beta-D-ribonucleotide + ADP + phosphate + diphosphate [RHEA:36163]

Not placed at a step:
Other members. Genes: SteCoe_24750 (A0A1R2BGU7)
